# Olr1877
Organism: Rattus norvegicus (translated from human by orthology)
Evidence: text mining, prediction, high-throughput screens or automatic expansion of pathway diagrams; not curated as such by hand
Identifier: A0A0G2JUB5

Text-mined or predicted regulation:
- Transcription factors without a cited paper, each regulates transcription of Olr1877: A0A8I5ZMQ8, Fos, Foxa1, Prdm14 [PAZAR, DoRothEA confidence D]